Murein Recycling in Levyella massiliensis 9403326
Subsystem of EMBL GEMs Levyella massiliensis 9403326, a genome-scale metabolic model of Levyella massiliensis 9403326. It holds 9 reactions and 5 genes.
The model file names no subsystems; reactions are grouped by the subsystem or pathway that their identifiers have in BiGG, VMH, KEGG or MetaCyc, so a group may be only a fragment of its pathway.

reaction | equation | compartment | EC | gene rule | PMID
D-alanine-D-alanine dipeptidase | D-Alanyl-D-alanine + H2O → 2 D-Alanine | cytosol | 3.4.13.22 | WP_019190074.1 | -
Murein L,D-endopeptidase (murein5px3p) (periplasm) | H2O + Two disacharide linked murein units, pentapeptide corsslinked tripeptide (A2pm->A2pm) (middle of chain) → Two linked disacharide pentapeptide and tripeptide murein units (uncrosslinked, middle of chain) | periplasm | - | WP_019190505.1 or WP_084765298.1 | -
Murein lytic transglycosylase (murein4p3p) (periplasm) | Two linked disacharide tetrapeptide and tripeptide murein units (uncrosslinked, middle of chain) → N-Acetyl-D-glucosamine(anhydrous)N-Acetylmuramyl-tripeptide + N-Acetyl-D-glucosamine(anhydrous)N-Acetylmuramyl-tetrapeptide | periplasm | - | WP_019190373.1 | -
N-Acetyl-D-glucosamine(anhydrous)N-Acetylmuramyl-tripeptide amidase (periplasm) | N-Acetyl-D-glucosamine(anhydrous)N-Acetylmuramyl-tripeptide + H2O → L-alanine-D-glutamate-meso-2,6-diaminoheptanedioate + N-Acetyl-D-glucosamine(anhydrous)N-Acetylmuramic acid | periplasm | - | - | -
Tripeptide (LalaDgluMdap) transport via ABC system (periplasm) | ATP [cytosol] + H2O [cytosol] + L-alanine-D-glutamate-meso-2,6-diaminoheptanedioate [periplasm] → L-alanine-D-glutamate-meso-2,6-diaminoheptanedioate [cytosol] + ADP [cytosol] + H+ [cytosol] + Phosphate [cytosol] | several | - | - | -
L-alanyl-gamma-D-glutamyl-meso-diaminopimelate hydrolase | L-alanine-D-glutamate-meso-2,6-diaminoheptanedioate + H2O → Meso-2,6-Diaminoheptanedioate + L-alanine-D-glutamate | cytosol | - | - | -
L-alanyl-gamma-glutamate epimerase | L-alanine-D-glutamate ⇌ L-alanine-L-glutamate | cytosol | 5.1.1.20 | - | -
L-alanyl-gamma-L-glutamate peptidase | L-alanine-L-glutamate + H2O → L-Alanine + L-Glutamate | cytosol | 3.4.13.18 | WP_019189838.1 | -
N-Acetyl-D-glucosamine(anhydrous)N-Acetylmuramyl-tetrapeptide L,D-carboxypeptidase (periplasmic) | N-Acetyl-D-glucosamine(anhydrous)N-Acetylmuramyl-tetrapeptide + H2O → D-Alanine + N-Acetyl-D-glucosamine(anhydrous)N-Acetylmuramyl-tripeptide | periplasm | - | - | -